A KEGG organism pathway
Organism: Thermotoga neapolitana (Prokaryotes > Bacteria > Thermotogota > Thermotoga)
Genes are placed on KEGG's reference pathway by orthology. The organism may not use every step.

[Reaction sequence 1]
1) L-Glutamate => L-Glutamyl 5-phosphate. ATP + L-Glutamate <=> ADP + L-Glutamyl 5-phosphate (R00239, EC 2.7.2.11). Catalysed by glutamate 5-kinase: CTN_0389.
2) L-Glutamyl 5-phosphate => L-Glutamate 5-semialdehyde. L-Glutamate 5-semialdehyde + Orthophosphate + NADP+ <=> L-Glutamyl 5-phosphate + NADPH + H+ (R03313, EC 1.2.1.41). Catalysed by glutamate-5-semialdehyde dehydrogenase: CTN_0390.
3) L-Glutamate 5-semialdehyde <=> (S)-1-Pyrroline-5-carboxylate. L-Glutamate 5-semialdehyde <=> (S)-1-Pyrroline-5-carboxylate + H2O (R03314). Non-enzymatic.
4) (S)-1-Pyrroline-5-carboxylate <=> L-Proline. L-Proline + NADP+ <=> (S)-1-Pyrroline-5-carboxylate + NADPH + H+ (R01251, EC 1.5.1.2). Catalysed by pyrroline-5-carboxylate reductase: CTN_0087.

[Reaction sequence 2 (genes listed for only part of it)]
1) L-Arginine => Agmatine. Reaction R00566. No gene is listed for this step.
2) Agmatine => Putrescine. Reaction R01157. No gene is listed for this step.
3) New starting compound: S-Adenosyl-L-methionine => S-Adenosylmethioninamine. S-Adenosyl-L-methionine + H+ <=> S-Adenosylmethioninamine + CO2 (R00178, EC 4.1.1.50). Catalysed by S-adenosylmethionine decarboxylase: CTN_0002.
4) S-Adenosylmethioninamine + Putrescine => Spermidine. S-Adenosylmethioninamine + Putrescine <=> 5'-Methylthioadenosine + Spermidine (R01920, EC 2.5.1.16). Catalysed by spermidine synthase: CTN_0003.

[Further reactions]
(S)-1-Pyrroline-5-carboxylate <=> L-Proline. L-Proline + NAD+ <=> (S)-1-Pyrroline-5-carboxylate + NADH + H+ (R01248, EC 1.5.1.2). Catalysed by pyrroline-5-carboxylate reductase: CTN_0087.
L-Ornithine => Putrescine. L-Ornithine <=> Putrescine + CO2 (R00670, EC 4.1.1.17). Catalysed by ornithine decarboxylase: CTN_0808.
4-Guanidinobutanamide => 4-Guanidinobutanoate. 4-Guanidinobutanamide + H2O <=> 4-Guanidinobutanoate + Ammonia (R03180, EC 3.5.1.4). Catalysed by amidase: CTN_0570.
L-1-Pyrroline-3-hydroxy-5-carboxylate => Hydroxyproline. Hydroxyproline + NAD+ <=> L-1-Pyrroline-3-hydroxy-5-carboxylate + NADH + H+ (R03291, EC 1.5.1.2). Catalysed by pyrroline-5-carboxylate reductase: CTN_0087.
L-1-Pyrroline-3-hydroxy-5-carboxylate => Hydroxyproline. Hydroxyproline + NADP+ <=> L-1-Pyrroline-3-hydroxy-5-carboxylate + NADPH + H+ (R03293, EC 1.5.1.2). Catalysed by pyrroline-5-carboxylate reductase: CTN_0087.
L-erythro-4-Hydroxyglutamate => (4R)-4-Hydroxy-2-oxoglutarate. L-erythro-4-Hydroxyglutamate + 2-Oxoglutarate <=> (4R)-4-Hydroxy-2-oxoglutarate + L-Glutamate (R05052, EC 2.6.1.1). Catalysed by aspartate aminotransferase: CTN_1319, CTN_0885.

Name of this pathway: Arginine and proline metabolism - Thermotoga neapolitana
KEGG pathway tna00330
Class: Metabolism > Amino acid metabolism

[Modules complete in this genome]
Proline biosynthesis, glutamate => proline (M00015)
